Tyrosine metabolism - Leisingera aquaemixtae
KEGG pathway laqu00350
Organism: Leisingera aquaemixtae (Prokaryotes > Bacteria > Alphaproteobacteria > Leisingera)
Derived from the reference map by orthology, which does not show that the pathway is active here.
Class: Metabolism > Amino acid metabolism

[Tyrosine degradation, tyrosine => homogentisate (module M00044, partly present)]
1. L-Tyrosine <=> 3-(4-Hydroxyphenyl)pyruvate. L-Tyrosine + 2-Oxoglutarate <=> 3-(4-Hydroxyphenyl)pyruvate + L-Glutamate (R00734, EC 2.6.1.1, 2.6.1.9). Catalysed by aspartate aminotransferase: R2C4_11025, R2C4_20810; aspartate aminotransferase: R2C4_15280; histidinol-phosphate aminotransferase: R2C4_12760, R2C4_11985.
2. 3-(4-Hydroxyphenyl)pyruvate => Homogentisate. 3-(4-Hydroxyphenyl)pyruvate + Oxygen <=> Homogentisate + CO2 (R02521, EC 1.13.11.27). Catalysed by 4-hydroxyphenylpyruvate dioxygenase: hppD (R2C4_05420).
3. Homogentisate => 4-Maleylacetoacetate. Homogentisate + Oxygen <=> 4-Maleylacetoacetate (R02519, EC 1.13.11.5). Catalysed by homogentisate 1,2-dioxygenase: R2C4_16640.
4. 4-Maleylacetoacetate <=> 4-Fumarylacetoacetate (R03181, EC 5.2.1.2). Catalysed by maleylacetoacetate isomerase: maiA (R2C4_16670).
5. 4-Fumarylacetoacetate => Acetoacetate + Fumarate. Acetoacetate + Fumarate <=> 4-Fumarylacetoacetate + H2O (R01364, EC 3.7.1.2). Catalysed by fumarylacetoacetase: fahA (R2C4_16645).

[Further reactions]
  2-Hydroxy-5-carboxymethylmuconate semialdehyde <=> 5-Carboxymethyl-2-hydroxymuconate. 2-Hydroxy-5-carboxymethylmuconate semialdehyde + NAD+ + H2O <=> 5-Carboxymethyl-2-hydroxymuconate + NADH + H+ (R04418, EC 1.2.1.60). Catalysed by 5-carboxymethyl-2-hydroxymuconic-semialdehyde dehydrogenase: hpaE (R2C4_19620).
  5-Carboxymethyl-2-hydroxymuconate <=> 5-Carboxy-2-oxohept-3-enedioate (R04379, EC 5.3.3.10). Catalysed by 5-carboxymethyl-2-hydroxymuconate isomerase: R2C4_19625.
  3,4-Dihydroxy-L-phenylalanine => Dopamine. 3,4-Dihydroxy-L-phenylalanine <=> Dopamine + CO2 (R02080, EC 4.1.1.28). Catalysed by aromatic-L-amino-acid/L-tryptophan decarboxylase: R2C4_19610, R2C4_11090.
  L-Tyrosine => Tyramine. L-Tyrosine <=> Tyramine + CO2 (R00736, EC 4.1.1.28). Catalysed by aromatic-L-amino-acid/L-tryptophan decarboxylase: R2C4_19610, R2C4_11090.
  3-Fumarylpyruvate => Pyruvate + Fumarate. 3-Fumarylpyruvate + H2O <=> Fumarate + Pyruvate (R01085, EC 3.7.1.20). Catalysed by fumarylpyruvate hydrolase: R2C4_18610.
  2-Hydroxyhepta-2,4-dienedioate => 2,4-Dihydroxyhept-2-enedioate. 2-Hydroxyhepta-2,4-dienedioate + H2O <=> 2,4-Dihydroxyhept-2-enedioate (R06897, EC 4.2.1.-). Catalysed by 2-oxo-hept-3-ene-1,7-dioate hydratase: hpaH (R2C4_19600).
  2,4-Dihydroxyhept-2-enedioate => Succinate semialdehyde. Succinate semialdehyde + Pyruvate <=> 2,4-Dihydroxyhept-2-enedioate (R01647, EC 4.1.2.52). Catalysed by 4-hydroxy-2-oxoheptanedioate aldolase: R2C4_19595.
  Succinate semialdehyde => Succinate. Succinate semialdehyde + NAD+ + H2O <=> Succinate + NADH + H+ (R00713, EC 1.2.1.16). Catalysed by succinate-semialdehyde dehydrogenase / glutarate-semialdehyde dehydrogenase: R2C4_15420.
  Succinate semialdehyde => Succinate. Succinate semialdehyde + NADP+ + H2O <=> Succinate + NADPH + H+ (R00714, EC 1.2.1.16, 1.2.1.79). Catalysed by succinate-semialdehyde dehydrogenase / glutarate-semialdehyde dehydrogenase: R2C4_15420.
  2-Oxohept-3-enedioate => 2,4-Dihydroxyhept-2-enedioate. 2-Oxohept-3-enedioate + H2O <=> 2,4-Dihydroxyhept-2-enedioate (R04132, EC 4.2.1.-). Catalysed by 2-oxo-hept-3-ene-1,7-dioate hydratase: hpaH.
  3,4-Dihydroxyphenylethyleneglycol <=> 3,4-Dihydroxymandelaldehyde. 3,4-Dihydroxyphenylethyleneglycol + NAD+ <=> 3,4-Dihydroxymandelaldehyde + NADH + H+ (R04880, EC 1.1.1.1). Catalysed by S-(hydroxymethyl)glutathione dehydrogenase / alcohol dehydrogenase: R2C4_03700; alcohol dehydrogenase, propanol-preferring: R2C4_01625.
